DTDP-L-rhamnose biosynthesis in Jannaschia pohangensis

Class: Carbohydrate biosynthesis. Proteins placed by automatic annotation (unreviewed entries).

Member: dTDP-4-dehydrorhamnose 3,5-epimerase (EC 5.1.3.13). Genes: SAMN04488095_3530 (A0A1I3TUH4)
  dTDP-4-dehydro-6-deoxy-alpha-D-glucose = dTDP-4-dehydro-beta-L-rhamnose [RHEA:16969]
Member: dTDP-4-dehydrorhamnose reductase (EC 1.1.1.133). Genes: SAMN04488095_3468 (A0A1I3TI97)
  dTDP-beta-L-rhamnose + NADP(+) = dTDP-4-dehydro-beta-L-rhamnose + NADPH + H(+) [RHEA:21796]
